Trehalose biosynthesis in Streptomyces lunaelactis

Class: Glycan biosynthesis. Proteins placed by automatic annotation (unreviewed entries).

Member: trehalose-phosphatase (EC 3.1.3.12). Genes: otsB (SLUN_17940, A0A2R4T3R5)
  alpha,alpha-trehalose 6-phosphate + H2O = alpha,alpha-trehalose + phosphate [RHEA:23420]
Other members. Genes: treZ (SLUN_31015, A0A2R4TA09)
